Clusters of the STRING functional association network
Organism: Lupinus angustifolius

Snf7: TanjilG_07119, TanjilG_17122, TanjilG_17121, TanjilG_03875, TanjilG_30258
Small-subunit processome, and Bms1/Tsr1-type G domain: TanjilG_20430, TanjilG_30816, TanjilG_25145, TanjilG_26638, TanjilG_14222, TanjilG_05169, TanjilG_11615, TanjilG_07271, TanjilG_25144, TanjilG_21765, TanjilG_13679, TanjilG_26013, TanjilG_11646, TanjilG_21754, TanjilG_09898, TanjilG_25229, TanjilG_01091, TanjilG_11317, TanjilG_01093, TanjilG_18190, TanjilG_14947, TanjilG_06449, TanjilG_27273, TanjilG_21793, TanjilG_18583, TanjilG_24950, TanjilG_31616, TanjilG_30823, TanjilG_08090, TanjilG_02237, TanjilG_27000, TanjilG_27106, TanjilG_16643, TanjilG_17256, TanjilG_17313, TanjilG_17255, TanjilG_26123, TanjilG_27527, TanjilG_27573, TanjilG_29553, TanjilG_23461, TanjilG_23491, TanjilG_02607, TanjilG_03402, TanjilG_05853, TanjilG_16022, TanjilG_18852, TanjilG_19060, TanjilG_14495, TanjilG_31435, TanjilG_29080, TanjilG_31484, TanjilG_31524, TanjilG_25321, TanjilG_08914, TanjilG_09436
ESCRT complex: TanjilG_03581, TanjilG_11594, TanjilG_28758, TanjilG_16407, TanjilG_01782, TanjilG_06692, TanjilG_24972, TanjilG_18579, TanjilG_20843, TanjilG_04836, TanjilG_07457, TanjilG_25969, TanjilG_03226, TanjilG_28348, TanjilG_08008
ESCRT complex: TanjilG_03581, TanjilG_11594, TanjilG_01782, TanjilG_06692, TanjilG_24972, TanjilG_18579, TanjilG_20843, TanjilG_04836, TanjilG_25969, TanjilG_03226
ESCRT II complex, and ESCRT III complex: TanjilG_03581, TanjilG_11594, TanjilG_01782, TanjilG_06692, TanjilG_25969
Small-subunit processome, and Bms1/Tsr1-type G domain: TanjilG_20430, TanjilG_30816, TanjilG_25145, TanjilG_26638, TanjilG_14222, TanjilG_05169, TanjilG_11615, TanjilG_07271, TanjilG_25144, TanjilG_21765, TanjilG_26013, TanjilG_11646, TanjilG_21754, TanjilG_09898, TanjilG_25229, TanjilG_01091, TanjilG_11317, TanjilG_18190, TanjilG_14947, TanjilG_06449, TanjilG_27273, TanjilG_18583, TanjilG_24950, TanjilG_31616, TanjilG_08090, TanjilG_02237, TanjilG_27000, TanjilG_27106, TanjilG_16643, TanjilG_17256, TanjilG_17313, TanjilG_17255, TanjilG_26123, TanjilG_27527, TanjilG_27573, TanjilG_29553, TanjilG_23461, TanjilG_23491, TanjilG_02607, TanjilG_03402, TanjilG_05853, TanjilG_18852, TanjilG_19060, TanjilG_31435, TanjilG_29080, TanjilG_31484, TanjilG_31524, TanjilG_25321, TanjilG_08914, TanjilG_09436
Small-subunit processome, and Bms1/Tsr1-type G domain: TanjilG_20430, TanjilG_30816, TanjilG_25145, TanjilG_26638, TanjilG_14222, TanjilG_05169, TanjilG_07271, TanjilG_25144, TanjilG_21765, TanjilG_26013, TanjilG_11646, TanjilG_21754, TanjilG_25229, TanjilG_01091, TanjilG_11317, TanjilG_18190, TanjilG_14947, TanjilG_06449, TanjilG_27273, TanjilG_18583, TanjilG_24950, TanjilG_08090, TanjilG_02237, TanjilG_27000, TanjilG_27106, TanjilG_16643, TanjilG_17256, TanjilG_17313, TanjilG_17255, TanjilG_26123, TanjilG_27527, TanjilG_27573, TanjilG_29553, TanjilG_23461, TanjilG_23491, TanjilG_02607, TanjilG_05853, TanjilG_18852, TanjilG_19060, TanjilG_29080, TanjilG_31484, TanjilG_31524, TanjilG_25321, TanjilG_08914, TanjilG_09436
Mixed, incl. Homologous chromosome pairing at meiosis, and Flap-structured DNA binding: TanjilG_25051, TanjilG_16571, TanjilG_11567, TanjilG_13713, TanjilG_22909, TanjilG_19510, TanjilG_09831, TanjilG_27543, TanjilG_14982, TanjilG_29810, TanjilG_20070, TanjilG_15943, TanjilG_09499
Mixed, incl. 90S preribosome, and Sas10/Utp3/C1D family: TanjilG_25145, TanjilG_26638, TanjilG_05169, TanjilG_07271, TanjilG_21765, TanjilG_26013, TanjilG_11646, TanjilG_21754, TanjilG_25229, TanjilG_01091, TanjilG_11317, TanjilG_18190, TanjilG_14947, TanjilG_27273, TanjilG_18583, TanjilG_08090, TanjilG_02237, TanjilG_27000, TanjilG_27106, TanjilG_17255, TanjilG_27573, TanjilG_29553, TanjilG_23491, TanjilG_02607, TanjilG_18852, TanjilG_29080, TanjilG_08914, TanjilG_09436
FANCM-MHF complex, and Negative regulation of meiotic nuclear division: TanjilG_11567, TanjilG_19510, TanjilG_27543, TanjilG_14982, TanjilG_29810
Meiotic DNA double-strand break formation, and Flap-structured DNA binding: TanjilG_16571, TanjilG_13713, TanjilG_20070, TanjilG_15943, TanjilG_09499
ABC transporter transmembrane region, and E3 ubiquitin-protein ligase RNF5/RNF185-like: TanjilG_14261, TanjilG_14688, TanjilG_11093, TanjilG_12075, TanjilG_29176, TanjilG_06545, TanjilG_03552, TanjilG_11384, TanjilG_15218, TanjilG_32675, TanjilG_05335, TanjilG_00339, TanjilG_10291, TanjilG_08252, TanjilG_11135, TanjilG_09576, TanjilG_06788, TanjilG_02305, TanjilG_20653, TanjilG_01036, TanjilG_07494, TanjilG_05289, TanjilG_00466, TanjilG_29684, TanjilG_30189, TanjilG_00811, TanjilG_29862, TanjilG_03989, TanjilG_02682, TanjilG_16049, TanjilG_22791, TanjilG_31603, TanjilG_31605, TanjilG_31604, TanjilG_04709, TanjilG_04708, TanjilG_24647, TanjilG_15467, TanjilG_15468, TanjilG_30559, TanjilG_04315, TanjilG_04615, TanjilG_22393, TanjilG_18533
ABC transporter transmembrane region, and E3 ubiquitin-protein ligase RNF5/RNF185-like: TanjilG_14688, TanjilG_29176, TanjilG_06545, TanjilG_11384, TanjilG_15218, TanjilG_32675, TanjilG_05335, TanjilG_10291, TanjilG_08252, TanjilG_11135, TanjilG_09576, TanjilG_06788, TanjilG_02305, TanjilG_07494, TanjilG_05289, TanjilG_29684, TanjilG_00811, TanjilG_29862, TanjilG_03989, TanjilG_02682, TanjilG_31603, TanjilG_04708, TanjilG_15467, TanjilG_15468, TanjilG_30559, TanjilG_04615
ABC transporter transmembrane region, and E3 ubiquitin-protein ligase RNF5/RNF185-like: TanjilG_14688, TanjilG_06545, TanjilG_11384, TanjilG_15218, TanjilG_05335, TanjilG_11135, TanjilG_06788, TanjilG_02305, TanjilG_07494, TanjilG_05289, TanjilG_29684, TanjilG_00811, TanjilG_29862, TanjilG_03989, TanjilG_02682, TanjilG_04708, TanjilG_15467, TanjilG_15468, TanjilG_30559, TanjilG_04615
ABC transporter transmembrane region, and E3 ubiquitin-protein ligase RNF5/RNF185-like: TanjilG_06545, TanjilG_11384, TanjilG_15218, TanjilG_05335, TanjilG_11135, TanjilG_06788, TanjilG_02305, TanjilG_05289, TanjilG_29684, TanjilG_00811, TanjilG_02682, TanjilG_15467, TanjilG_30559, TanjilG_04615
E3 ubiquitin-protein ligase RNF5/RNF185-like, and ABC transporter C family, six-transmembrane helical domain 1: TanjilG_15218, TanjilG_05335, TanjilG_02305, TanjilG_00811, TanjilG_02682, TanjilG_04615
Small-subunit processome: TanjilG_25145, TanjilG_26638, TanjilG_05169, TanjilG_07271, TanjilG_21765, TanjilG_26013, TanjilG_11646, TanjilG_21754, TanjilG_01091, TanjilG_11317, TanjilG_14947, TanjilG_18583, TanjilG_08090, TanjilG_02237, TanjilG_27000, TanjilG_27106, TanjilG_27573, TanjilG_29553, TanjilG_02607, TanjilG_18852, TanjilG_29080, TanjilG_09436
ABC transporters, and E3 ubiquitin-protein ligase RNF5/RNF185-like: TanjilG_11384, TanjilG_11135, TanjilG_06788, TanjilG_15467, TanjilG_30559
Small-subunit processome: TanjilG_26638, TanjilG_05169, TanjilG_07271, TanjilG_21765, TanjilG_26013, TanjilG_11646, TanjilG_01091, TanjilG_14947, TanjilG_18583, TanjilG_08090, TanjilG_02237, TanjilG_27000, TanjilG_27106, TanjilG_27573, TanjilG_29553, TanjilG_18852
ABC transporters, and E3 ubiquitin-protein ligase RNF5/RNF185-like: TanjilG_14688, TanjilG_07494, TanjilG_29862, TanjilG_03989, TanjilG_04708, TanjilG_15468
Sas10/Utp3/C1D family, and Small-subunit processome: TanjilG_26638, TanjilG_05169, TanjilG_26013, TanjilG_11646, TanjilG_01091, TanjilG_14947, TanjilG_02237, TanjilG_27106, TanjilG_27573, TanjilG_18852
ABC transporter transmembrane region, and Cutin transport: TanjilG_14261, TanjilG_11093, TanjilG_12075, TanjilG_03552, TanjilG_00339, TanjilG_20653, TanjilG_01036, TanjilG_30189, TanjilG_16049, TanjilG_31605, TanjilG_31604, TanjilG_24647, TanjilG_04315, TanjilG_22393, TanjilG_18533
Mixed, incl. Noc complex, and WD repeat-containing protein PCN: TanjilG_05169, TanjilG_11646, TanjilG_01091, TanjilG_27106, TanjilG_18852
Cutin transport, and ABC transporter type 1, transmembrane domain superfamily: TanjilG_11093, TanjilG_03552, TanjilG_00339, TanjilG_16049, TanjilG_18533
ABC-type xenobiotic transporter activity, and Type 1 protein exporter: TanjilG_14261, TanjilG_12075, TanjilG_30189, TanjilG_31605, TanjilG_31604, TanjilG_04315, TanjilG_22393
Mixed, incl. Mitochondrial ABC transporters, and Mce/MlaD: TanjilG_25244, TanjilG_14926, TanjilG_13658, TanjilG_21011, TanjilG_17626, TanjilG_21974, TanjilG_00229, TanjilG_26504, TanjilG_20715, TanjilG_05677, TanjilG_25556, TanjilG_12550, TanjilG_25951, TanjilG_10462, TanjilG_00728, TanjilG_32611, TanjilG_32031, TanjilG_27822, TanjilG_28308, TanjilG_06061, TanjilG_18825, TanjilG_18985, TanjilG_25357, TanjilG_18480
Mixed, incl. Mce/MlaD, and Permease MlaE: TanjilG_25244, TanjilG_21011, TanjilG_17626, TanjilG_21974, TanjilG_00229, TanjilG_26504, TanjilG_05677, TanjilG_12550, TanjilG_10462, TanjilG_00728, TanjilG_32031, TanjilG_27822, TanjilG_18985, TanjilG_25357
Mce/MlaD, and Permease MlaE: TanjilG_25244, TanjilG_21011, TanjilG_00728, TanjilG_18985, TanjilG_25357
FeS cluster assembly SUF system, ATPase SufC, and SUF system FeS cluster assembly, SufBD: TanjilG_21974, TanjilG_05677, TanjilG_12550, TanjilG_32031, TanjilG_27822
Mitochondrial ABC transporters, and Type 1 protein exporter: TanjilG_13658, TanjilG_20715, TanjilG_25556, TanjilG_32611, TanjilG_18825
ABC transporter A, and Lipid binding protein BPI/LBP: TanjilG_07738, TanjilG_13973, TanjilG_00178, TanjilG_26836, TanjilG_26835, TanjilG_19092, TanjilG_18429
Mixed, incl. Efflux transmembrane transporter activity, and Nucleoside transporter: TanjilG_07010, TanjilG_00085, TanjilG_10976, TanjilG_25456, TanjilG_25619, TanjilG_25620, TanjilG_17431, TanjilG_26246, TanjilG_29705, TanjilG_27726
Sas10/Utp3/C1D family, and NUC153 domain: TanjilG_26638, TanjilG_26013, TanjilG_14947, TanjilG_02237, TanjilG_27573
Mixed, incl. Efflux transmembrane transporter activity, and Positive regulation of organ growth: TanjilG_00085, TanjilG_10976, TanjilG_25620, TanjilG_17431, TanjilG_29705
ABC transporter family G domain, and CAAX-box protein maturation: TanjilG_19248, TanjilG_10661, TanjilG_09961, TanjilG_19237, TanjilG_27251, TanjilG_10526, TanjilG_30971, TanjilG_11707, TanjilG_16389, TanjilG_20443, TanjilG_25808, TanjilG_03654, TanjilG_16390, TanjilG_27281, TanjilG_00059, TanjilG_12708, TanjilG_09665, TanjilG_05718, TanjilG_19421, TanjilG_23380, TanjilG_23604, TanjilG_29867, TanjilG_01244, TanjilG_28203, TanjilG_27705, TanjilG_26888, TanjilG_28368, TanjilG_26833, TanjilG_04235, TanjilG_31283
ABC transporter family G domain, and CAAX-box protein maturation: TanjilG_09961, TanjilG_27251, TanjilG_30971, TanjilG_11707, TanjilG_16389, TanjilG_20443, TanjilG_25808, TanjilG_16390, TanjilG_27281, TanjilG_00059, TanjilG_05718, TanjilG_19421, TanjilG_23380, TanjilG_23604, TanjilG_01244, TanjilG_28203, TanjilG_27705, TanjilG_28368
Mixed, incl. Cutin transport, and ATP-binding cassette transporter, PDR-like subfamily G, domain 1: TanjilG_27251, TanjilG_11707, TanjilG_16389, TanjilG_20443, TanjilG_16390, TanjilG_27281, TanjilG_00059, TanjilG_05718, TanjilG_19421, TanjilG_23380, TanjilG_28203, TanjilG_27705, TanjilG_28368
CAAX-box protein maturation, and ATP-binding cassette transporter, PDR-like subfamily G, domain 1: TanjilG_27251, TanjilG_11707, TanjilG_27281, TanjilG_00059, TanjilG_05718
Mixed, incl. Cutin transport, and Proton-coupled neutral amino acid transporters: TanjilG_16389, TanjilG_19421, TanjilG_28203, TanjilG_27705, TanjilG_28368
ABC transporters in lipid homeostasis, and ABC-type xenobiotic transporter activity: TanjilG_12708, TanjilG_09665, TanjilG_29867, TanjilG_26888, TanjilG_26833, TanjilG_04235
